A KEGG organism pathway
Organism: Parolsenella catena (Prokaryotes > Bacteria > Actinomycetota > Parolsenella)
The steps and any description are KEGG's general ones. This genome's genes are matched to them by orthology.

[Reactions]
  L-Tyrosine <=> 3-(4-Hydroxyphenyl)pyruvate. L-Tyrosine + 2-Oxoglutarate <=> 3-(4-Hydroxyphenyl)pyruvate + L-Glutamate (R00734, EC 2.6.1.1). Catalysed by aspartate aminotransferase: yhdR (Pcatena_15420).
  Prephenate => 3-(4-Hydroxyphenyl)pyruvate. Prephenate + NAD+ <=> 3-(4-Hydroxyphenyl)pyruvate + CO2 + NADH + H+ (R01728, EC 1.3.1.12). Catalysed by prephenate dehydrogenase: tyrA (Pcatena_08670).

Name of this pathway: Novobiocin biosynthesis - Parolsenella catena
KEGG pathway pcat00401
Class: Metabolism > Biosynthesis of other secondary metabolites
